Riboflavin metabolism in unclassified Lachnospiraceae (metagenomic species pangenome msp_0550)
Subsystem of Gut microbiome atlas model msp_0550, a genome-scale metabolic model of unclassified Lachnospiraceae (metagenomic species pangenome msp_0550). It holds 11 reactions.
The model file names no subsystems; reactions are grouped by the subsystem or pathway that their identifiers have in BiGG, VMH, KEGG or MetaCyc, so a group may be only a fragment of its pathway.

1. GTP 7,8-8,9-dihydrolase (pyrophosphate-forming) (rxn00300), EC 3.5.4.25
   3 H2O + GTP → PPi + Formate + H+ + 2,5-Diamino-6-(5'-phosphoribosylamino)-4-pyrimidineone  (cytosol)

2. 2,5-Diamino-6-hydroxy-4-(5-phosphoribosylamino)-pyrimidine (rxn02475), EC 3.5.4.26
   H2O + H+ + 2,5-Diamino-6-(5'-phosphoribosylamino)-4-pyrimidineone → NH3 + 5-Amino-6--5-phosphoribosylaminouracil  (cytosol)

3. 5-amino-6-(5-phosphoribitylamino)uracil:NADP+ 1'-oxidoreductase (rxn02474), EC 1.1.1.193
   NADPH + H+ + 5-Amino-6--5-phosphoribosylaminouracil → NADP + 5-Amino-6--5-phosphoribitylaminouracil  (cytosol)

4. pyrimidine phosphatase (rxn05039), EC 3.1.3.-
   H2O + 5-Amino-6--5-phosphoribitylaminouracil → Phosphate + H+ + 4--1-D-Ribitylamino-5-aminouracil  (cytosol)

5. 6,7-Dimethyl-8-(1-D-ribityl)lumazine:6,7-dimethyl-8-(1-D-ribityl) (rxn03080), EC 2.5.1.9
   4--1-D-Ribitylamino-5-aminouracil + 3-4-dihydroxy-2-butanone4-phosphate ⇌ 2 H2O + Phosphate + H+ + 6-7-Dimethyl-8--1-D-ribityllumazine  (cytosol)

6. 6,7-Dimethyl-8-(1-D-ribityl)lumazine:6,7-dimethyl-8-(1-D-ribityl) (rxn00048), EC 2.5.1.9
   2 6-7-Dimethyl-8--1-D-ribityllumazine → Riboflavin + 4--1-D-Ribitylamino-5-aminouracil  (cytosol)

7. ATP:riboflavin 5'-phosphotransferase (rxn00392), EC 2.7.1.26
   ATP + Riboflavin → ADP + FMN  (cytosol)

8. FAD nucleotidohydrolase (rxn00121), EC 3.6.1.9, 3.6.1.18
   AMP + FMN → H2O + FAD  (cytosol)

9. ATP:FMN adenylyltransferase (rxn00122), EC 2.7.7.2
   ATP + FMN → PPi + FAD  (cytosol)

10. Riboflavin-5-phosphate phosphohydrolase (acid optimum) (rxn00391), EC 3.1.3.2
   H2O + FMN → Phosphate + H+ + Riboflavin  (cytosol)

11. 3,4-Dihydroxy-2-butanone 4-phosphate synthase (rxn05040), EC 4.1.99.12
   D-Ribulose5-phosphate → Formate + H+ + 3-4-dihydroxy-2-butanone4-phosphate  (cytosol)